A KEGG organism pathway
Organism: Stieleria maiorica (Prokaryotes > Bacteria > Planctomycetota > Stieleria)
Genes are placed on KEGG's reference pathway by orthology. The organism may not use every step.

[Reaction sequence 1]
(1) Phosphatidylethanolamine => Phosphatidyl-N-methylethanolamine. S-Adenosyl-L-methionine + Phosphatidylethanolamine <=> S-Adenosyl-L-homocysteine + Phosphatidyl-N-methylethanolamine (R02056, EC 2.1.1.17). Catalysed by phosphatidylethanolamine/phosphatidyl-N-methylethanolamine N-methyltransferase: Mal15_23380, ycgJ_2 (Mal15_09630).
(2) Phosphatidyl-N-methylethanolamine => Phosphatidyl-N-dimethylethanolamine. S-Adenosyl-L-methionine + Phosphatidyl-N-methylethanolamine <=> S-Adenosyl-L-homocysteine + Phosphatidyl-N-dimethylethanolamine (R03424, EC 2.1.1.71). Catalysed by phosphatidylethanolamine/phosphatidyl-N-methylethanolamine N-methyltransferase: Mal15_23380, ycgJ_2.
(3) Phosphatidyl-N-dimethylethanolamine => Phosphatidylcholine. S-Adenosyl-L-methionine + Phosphatidyl-N-dimethylethanolamine <=> S-Adenosyl-L-homocysteine + Phosphatidylcholine (R01320, EC 2.1.1.71). Catalysed by phosphatidylethanolamine/phosphatidyl-N-methylethanolamine N-methyltransferase: Mal15_23380, ycgJ_2.

[Reaction sequence 2]
(1) Phosphatidate => CDP-diacylglycerol. CTP + Phosphatidate <=> Diphosphate + CDP-diacylglycerol (R01799, EC 2.7.7.41). Catalysed by phosphatidate cytidylyltransferase: cdsA_1 (Mal15_26290), cdsA_2 (Mal15_36380), cdsA_3 (Mal15_44940).
(2) CDP-diacylglycerol => Phosphatidylserine. CDP-diacylglycerol + L-Serine <=> CMP + Phosphatidylserine (R01800, EC 2.7.8.8). Catalysed by CDP-diacylglycerol---serine O-phosphatidyltransferase: pgsA1 (Mal15_58740).
(3) Phosphatidylserine => Phosphatidylethanolamine. Phosphatidylserine <=> Phosphatidylethanolamine + CO2 (R02055, EC 4.1.1.65). Catalysed by phosphatidylserine decarboxylase: psd (Mal15_21020).

[Further reactions]
1,2-Diacyl-sn-glycerol => Diacylglycerylhomoserine. 1,2-Diacyl-sn-glycerol + S-Adenosyl-L-methionine <=> Diacylglycerylhomoserine + 5'-Methylthioadenosine (R09072). Catalysed by S-adenosylmethionine-diacylglycerol 3-amino-3-carboxypropyl transferase: Mal15_11930.
Diacylglycerylhomoserine => Diacylglyceryl-N,N,N-trimethylhomoserine. Diacylglycerylhomoserine + 3 S-Adenosyl-L-methionine <=> Diacylglyceryl-N,N,N-trimethylhomoserine + 3 S-Adenosyl-L-homocysteine (R09073). Catalysed by S-adenosylmethionine-diacylgycerolhomoserine-N-methlytransferase: ubiE_1 (Mal15_11920).
sn-Glycero-3-phosphocholine => sn-Glycerol 3-phosphate + Choline. sn-Glycero-3-phosphocholine + H2O <=> Choline + sn-Glycerol 3-phosphate (R01030, EC 3.1.4.46). Catalysed by glycerophosphoryl diester phosphodiesterase: ugpQ (Mal15_17130).
1-Acyl-sn-glycerol 3-phosphate => Phosphatidate. Phosphatidate + CoA <=> 1-Acyl-sn-glycerol 3-phosphate + Acyl-CoA (R02241, EC 2.3.1.51). Catalysed by 1-acyl-sn-glycerol-3-phosphate acyltransferase: Mal15_51610.
sn-Glycerol 3-phosphate <=> Glycerone phosphate. sn-Glycerol 3-phosphate + FAD <=> Glycerone phosphate + FADH2 (R00848, EC 1.1.5.3). Catalysed by glycerol-3-phosphate dehydrogenase: glpD (Mal15_24360).
sn-Glycero-3-phosphoethanolamine => Ethanolamine + sn-Glycerol 3-phosphate. sn-Glycero-3-phosphoethanolamine + H2O <=> Ethanolamine + sn-Glycerol 3-phosphate (R01470, EC 3.1.4.46). Catalysed by glycerophosphoryl diester phosphodiesterase: ugpQ.
2-Acyl-sn-glycero-3-phosphoethanolamine => Phosphatidylethanolamine. Acyl-[acyl-carrier protein] + 2-Acyl-sn-glycero-3-phosphoethanolamine <=> Acyl-carrier protein + Phosphatidylethanolamine (R04864, EC 2.3.1.40). Catalysed by acyl-[acyl-carrier-protein]-phospholipid O-acyltransferase / long-chain-fatty-acid--[acyl-carrier-protein] ligase: aas (Mal15_26210).
CDP-diacylglycerol => Phosphatidylglycerophosphate. CDP-diacylglycerol + sn-Glycerol 3-phosphate <=> CMP + Phosphatidylglycerophosphate (R01801, EC 2.7.8.5). Catalysed by CDP-diacylglycerol---glycerol-3-phosphate 3-phosphatidyltransferase: pgsA_1 (Mal15_36440), pgsA_2 (Mal15_40030).
Phosphatidylglycerol => Cardiolipin. 2 Phosphatidylglycerol <=> Cardiolipin + Glycerol (R07390, EC 2.7.8.-). Catalysed by cardiolipin synthase A/B: ywiE_1 (Mal15_18610), ywiE_2 (Mal15_30030), clsA_2 (Mal15_44960), clsA_3 (Mal15_52720).
Phosphatidylglycerol => Cardiolipin. Phosphatidylglycerol + Phosphatidylethanolamine <=> Cardiolipin + Ethanolamine (R11062, EC 2.7.8.-). Catalysed by cardiolipin synthase C: clsA_1 (Mal15_23490).

Name of this pathway: Glycerophospholipid metabolism - Stieleria maiorica
KEGG pathway smam00564
Class: Metabolism > Lipid metabolism

[Modules complete in this genome]
Phosphatidylcholine (PC) biosynthesis, PE => PC (M00091)
Phosphatidylethanolamine (PE) biosynthesis, PA => PS => PE (M00093)
